L-isoleucine biosynthesis in Kroppenstedtia pulmonis

Class: Amino-acid biosynthesis. Proteins placed by automatic annotation (unreviewed entries).

Sub-pathway: 2-oxobutanoate from L-threonine
Step 1 of 1: threonine ammonia-lyase (EC 4.3.1.19). Genes: ilvA (GXN76_09560, A0A7D4CW03)
  L-threonine = 2-oxobutanoate + NH4(+) [RHEA:22108]

Sub-pathway: L-isoleucine from 2-oxobutanoate
Step 1 of 4: acetolactate synthase (EC 2.2.1.6). Genes: ilvB (GXN76_05590, A0A7D3XSC2), ilvB (GXN76_09760, A0A7D4BK87), ilvN (GXN76_05595, A0A7D4CEN6)
  2 pyruvate + H(+) = (2S)-2-acetolactate + CO2 [RHEA:25249]
Step 2 of 4: ketol-acid reductoisomerase (NADP(+)) (EC 1.1.1.86); ketol-acid reductoisomerase [NAD(P)(+)] (EC 1.1.1.383). Genes: ilvC (GXN76_05600, A0A7D4BGY0)
  (2R)-2,3-dihydroxy-3-methylbutanoate + NADP(+) = (2S)-2-acetolactate + NADPH + H(+) [RHEA:22068]
  (2R,3R)-2,3-dihydroxy-3-methylpentanoate + NADP(+) = (S)-2-ethyl-2-hydroxy-3-oxobutanoate + NADPH + H(+) [RHEA:13493]
Step 3 of 4: dihydroxy-acid dehydratase (EC 4.2.1.9). Genes: ilvD (GXN76_05585, A0A7D4BVH7)
  (2R,3R)-2,3-dihydroxy-3-methylpentanoate = (S)-3-methyl-2-oxopentanoate + H2O [RHEA:27694]
  (2R)-2,3-dihydroxy-3-methylbutanoate = 3-methyl-2-oxobutanoate + H2O [RHEA:24809]
Step 4 of 4: branched-chain-amino-acid transaminase (EC 2.6.1.42). Genes: ilvE (GXN76_06265, A0A7D3XIM9)
  L-valine + 2-oxoglutarate = 3-methyl-2-oxobutanoate + L-glutamate [RHEA:24813]
  L-leucine + 2-oxoglutarate = 4-methyl-2-oxopentanoate + L-glutamate [RHEA:18321]
  L-isoleucine + 2-oxoglutarate = (S)-3-methyl-2-oxopentanoate + L-glutamate [RHEA:24801]
